Organism: Oryza rufipogon
Source: OrufipogonCyc enzyme list, placed on PMN pathways by enzyme name (computationally predicted pathway/genome database)

Reaction steps:
1. formaldehyde + glutathione => S-(hydroxymethyl)glutathione (EC 4.4.1.22; spontaneous)
2. S-(hydroxymethyl)glutathione + NAD(P)+ => S-formylglutathione + NAD(P)H + H+ (EC 1.1.1.284)
   enzyme: S-(hydroxymethyl)glutathione dehydrogenase, encoded by ORUFI02G38640
3. S-formylglutathione + H2O => H+ + formate + glutathione (EC 3.1.2.12)
   enzyme: S-formylglutathione hydrolase, encoded by ORUFI01G46940

Genes (2): ORUFI02G38640, ORUFI01G46940

The pathway described above is: formaldehyde oxidation II (glutathione-dependent)

Identifier: PWY-1801
Synonyms: formaldehyde oxidation II (GSH-dependent)
Pathway class: Formaldehyde Oxidation
Evidence in the reference record: experimental

Summary (from the reference record of this pathway):
This pathway is required for the detoxification of formaldehyde and occurs in both bacteria and eukaryotes. Two enzymes involved in this pathway have been characterized in Arabidopsis thaliana: S-formylglutathione hydrolase [PMID 11888210] and glutathione-dependent formaldehyde dehydrogenase [PMID 8944774, 17087482].
